L-arginine degradation via ADI pathway in Ferruginivarius sediminum

Class: Amino-acid degradation. Proteins placed by automatic annotation (unreviewed entries).

Sub-pathway: carbamoyl phosphate from L-arginine
Step 1 of 2: arginine deiminase (EC 3.5.3.6). Genes: arcA (DRB17_15005, A0A369T814)
  L-arginine + H2O = L-citrulline + NH4(+) [RHEA:19597]
